Fatty acid beta-oxidation in Phyllobacterium trifolii

Class: Lipid metabolism. Proteins placed by automatic annotation (unreviewed entries).

Member: 3-hydroxyacyl-CoA dehydrogenase (EC 1.1.1.35). Genes: FHS21_005496 (A0A839UER7)
  a (3S)-3-hydroxyacyl-CoA + NAD(+) = a 3-oxoacyl-CoA + NADH + H(+) [RHEA:22432]
